Tricarboxylic acid cycle in Polynucleobacter brandtiae

Class: Carbohydrate metabolism. Proteins placed by automatic annotation (unreviewed entries).

Sub-pathway: isocitrate from oxaloacetate
Step 1 of 2: citrate synthase (unknown stereospecificity) (EC 2.3.3.16); citrate (Si)-synthase (EC 2.3.3.1). Genes: B0G85_0230 (A0A2M8VYA6)
  oxaloacetate + acetyl-CoA + H2O = citrate + CoA + H(+) [RHEA:16845]
Step 2 of 2: aconitate hydratase (EC 4.2.1.3); 2-methylisocitrate dehydratase (EC 4.2.1.99). Genes: B0G85_0156 (A0A2M8VY37)
  citrate = D-threo-isocitrate [RHEA:10336]
  (2S,3R)-3-hydroxybutane-1,2,3-tricarboxylate = 2-methyl-cis-aconitate + H2O [RHEA:17941]

Sub-pathway: succinate from succinyl-CoA (ligase route)
Step 1 of 1: succinate--CoA ligase (ADP-forming) (EC 6.2.1.5); succinate--CoA ligase (GDP-forming) (EC 6.2.1.4). Genes: sucD (B0G85_1393, A0A2M8VQ44), sucC (B0G85_1394, A0A2M8VQ70)
  succinate + ATP + CoA = succinyl-CoA + ADP + phosphate [RHEA:17661]
  GTP + succinate + CoA = succinyl-CoA + GDP + phosphate [RHEA:22120]

Sub-pathway: fumarate from succinate (eukaryal route)
Step 1 of 1: succinate dehydrogenase (EC 1.3.5.1). Genes: B0G85_0233 (A0A2M8VYC5)
  a quinone + succinate = fumarate + a quinol [RHEA:40523]

Not placed at a step:
Other members. Genes: B0G85_0818 (A0A2M8VQU4), B0G85_0234 (A0A2M8VYC1)
